RNA processing > organelle machinery > plastidial mRNA stabilisation > ribonucleoprotein (CP33a)
Musa acuminata, MapMan bin assignment (PLAZA 5.0)

Identifier: 16.11.2.3
Parent bin: RNA processing > organelle machinery > plastidial mRNA stabilisation

Genes assigned to this bin (1):
- Ma11_g23540
